A KEGG organism pathway
Organism: Mycolicibacterium fluoranthenivorans (Prokaryotes > Bacteria > Actinomycetota > Mycolicibacterium)
The steps and any description are KEGG's general ones. This genome's genes are matched to them by orthology.
Only part of this genome's gene assignments is listed here.

Genes:
HZU40_22285: long-chain fatty acid--CoA ligase [K01897; EC 6.2.1.3]
HZU40_24140: long-chain fatty acid--CoA ligase [K01897; EC 6.2.1.3]
nudC (HZU40_13390): NAD+ diphosphatase [K03426; EC 3.6.1.22]

This pathway is Peroxisome - Mycolicibacterium fluoranthenivorans.
KEGG pathway mflu04146
Class: Cellular Processes > Transport and catabolism

Peroxisomes are essential organelles that play a key role in redox signalling and lipid homeostasis. They contribute to many crucial metabolic processes such as fatty acid oxidation, biosynthesis of ether lipids and free radical detoxification. The biogenesis of peroxisomes starts with the early peroxins PEX3, PEX16 and PEX19 and proceeds via several steps. The import of membrane proteins into peroxisomes needs PEX19 for recognition, targeting and insertion via docking at PEX3. Matrix proteins in the cytosol are recognized by peroxisomal targeting signals (PTS) and transported to the docking complex at the peroxisomal membrane. Peroxisomes' deficiencies lead to severe and often fatal inherited peroxisomal disorders (PD). PDs are usually classified in two groups. The first group is disorders of peroxisome biogenesis which include Zellweger syndrome, and the second group is single peroxisomal enzyme deficiencies.
